Malonyl-CoA biosynthesis in Saccharothrix ecbatanensis

Class: Lipid metabolism. Proteins placed by automatic annotation (unreviewed entries).

Sub-pathway: malonyl-CoA from acetyl-CoA
Step 1 of 1: acetyl-CoA carboxytransferase (EC 2.1.3.15). Genes: accA (F4560_001992, A0A7W9HI23), F4560_005922 (A0A7W9HQL1)
  N(6)-carboxybiotinyl-L-lysyl-[protein] + acetyl-CoA = N(6)-biotinyl-L-lysyl-[protein] + malonyl-CoA [RHEA:54728]
